Glutathione metabolism in Streptomyces showdoensis

Class: Sulfur metabolism. Proteins placed by automatic annotation (unreviewed entries).

Member: glutathione gamma-glutamate hydrolase (EC 3.4.19.13); gamma-glutamyltransferase (EC 2.3.2.2). Genes: VO63_32955 (A0A2P2GFM4)
  an S-substituted glutathione + H2O = an S-substituted L-cysteinylglycine + L-glutamate [RHEA:59468]
  an N-terminal (5-L-glutamyl)-[peptide] + an alpha-amino acid = 5-L-glutamyl amino acid + an N-terminal L-alpha-aminoacyl-[peptide] [RHEA:23904]
  glutathione + H2O = L-cysteinylglycine + L-glutamate [RHEA:28807]
